One subsystem of Minicystis-rosea (paromita98/RECONSTRUCTION-OF-GENOME-SCALE-METABOLIC-MODEL), a genome-scale metabolic model of Minicystis rosea: 8 reactions and 3 genes.

- 2-Oxoglutarate + L-Tryptophan <-> L-Glutamate + Indolepyruvate in the cytosol. L-Tryptophan:2-oxoglutarate aminotransferase (EC 2.6.1.1, 2.6.1.57, 2.6.1.27), encoded by NZ_CP016211_1_1309306_1310451. KEGG R00684; MetaNetX MNXR104947.
- 2-Oxoglutarate + 5-Hydroxy-L-tryptophan <-> L-Glutamate + 5-Hydroxyindolepyruvate in the cytosol. 5-Hydroxy-L-tryptophan:2-oxoglutarate aminotransferase (EC 2.6.1.1, 2.6.1.57, 2.6.1.27), encoded by NZ_CP016211_1_1309306_1310451. MetaNetX MNXR107675.
- H+ + L-Tryptophan -> CO2 + Tryptamine in the cytosol. L-Tryptophan decarboxy-lyase (EC 4.1.1.28, 4.1.1.105), encoded by NZ_CP016211_1_11373422_11374807 or NZ_CP016211_1_15368394_15369776. KEGG R00685; MetaNetX MNXR101250.
- H+ + L-Phenylalanine -> CO2 + Phenethylamine in the cytosol. L-phenylalanine carboxy-lyase (phenylethylamine-forming) (EC 4.1.1.28, 4.1.1.26, 4.1.1.27), encoded by NZ_CP016211_1_11373422_11374807 or NZ_CP016211_1_15368394_15369776. KEGG R00699; MetaNetX MNXR102650.
- H+ + L-Tyrosine -> CO2 + Tyramine in the cytosol. L-tyrosine carboxy-lyase (tyramine-forming) (EC 4.1.1.28, 4.1.1.25), encoded by NZ_CP016211_1_11373422_11374807 or NZ_CP016211_1_15368394_15369776. KEGG R00736; MetaNetX MNXR104990.
- H+ + L-Dopa -> CO2 + Dopamine in the cytosol. 3,4-Dihydroxy-L-phenylalanine carboxy-lyase (EC 4.1.1.28, 4.1.1.25), encoded by NZ_CP016211_1_11373422_11374807 or NZ_CP016211_1_15368394_15369776. KEGG R02080; MetaNetX MNXR107302.
- H+ + 5-Hydroxy-L-tryptophan -> CO2 + Serotonin in the cytosol. 5-Hydroxy-L-tryptophan decarboxy-lyase (EC 4.1.1.28, 4.1.1.26, 4.1.1.27), encoded by NZ_CP016211_1_11373422_11374807 or NZ_CP016211_1_15368394_15369776. MetaNetX MNXR107676.
- H+ + 5-Hydroxykynurenine -> CO2 + 5-Hydroxykynurenamine in the cytosol. 5-Hydroxykynurenamine decarboxy-lyase (EC 4.1.1.28, 4.1.1.26, 4.1.1.27), encoded by NZ_CP016211_1_11373422_11374807 or NZ_CP016211_1_15368394_15369776. MetaNetX MNXR109210.

Subsystem: (S)-reticuline biosynthesis I